Protein homeostasis > ubiquitin-proteasome system > 26S proteasome > regulation > regulatory protein (PTRE1)
Quercus lobata, MapMan bin assignment (PLAZA 5.0)

Identifier: 19.2.5.3.1
Parent bin: Protein homeostasis > ubiquitin-proteasome system > 26S proteasome > regulation

Genes assigned to this bin (1):
- QL07p028338
